# DNA replication - Basilea psittacipulmonis
KEGG pathway bpsi03030
Organism: Basilea psittacipulmonis (Prokaryotes > Bacteria > Betaproteobacteria > Basilea)
Genes are placed on KEGG's reference pathway by orthology. The organism may not use every step.
Class: Genetic Information Processing > Replication and repair

Genes
IX83_06790: DNA polymerase III subunit epsilon [K02342; EC 2.7.7.7]
dnaE (IX83_05155): DNA polymerase III subunit alpha [K02337; EC 2.7.7.7]
IX83_01930: hypothetical protein [K02343; EC 2.7.7.7]
IX83_04605: hypothetical protein [K02341; EC 2.7.7.7]
IX83_02485: hypothetical protein [K02340; EC 2.7.7.7]
IX83_00140: DNA polymerase III subunit beta [K02338; EC 2.7.7.7]
IX83_02955: DNA helicase [K02314; EC 5.6.2.3]
IX83_00775: hypothetical protein [K03111]
IX83_07205: hypothetical protein [K03111]
rnhA (IX83_06815): ribonuclease H [K03469; EC 3.1.26.4]
rnhB (IX83_04370): ribonuclease HII [K03470; EC 3.1.26.4]
IX83_06070: DNA polymerase I [K02335; EC 2.7.7.7]
ligA (IX83_06380): NAD-dependent DNA ligase LigA [K01972; EC 6.5.1.2]
